Purine catabolism in Pseudomonas fragi NBRC 3458
Subsystem of AGORA2 Pseudomonas fragi NBRC 3458, a genome-scale metabolic model of Pseudomonas fragi NBRC 3458, version 2.01. It holds 13 reactions and 14 genes.
Reactions are grouped by the subsystem they have in other AGORA2 strains.

reaction | equation | compartment | EC | gene rule | PMID
5AIZCDC: 5aizc decarboxylase | 5-amino-1-(5-phospho-D-ribosyl)imidazole-4-carboxylate + H+ => 5-amino-1-(5-phospho-D-ribosyl)imidazole + CO2 | cytoplasm | 4.1.1.21 | (PFR01S_RS08040 and PFR01S_RS08035) or PFR01S_RS08035 or PFR01S_RS08040 | -
ADA: Adenosine Deaminase | Adenosine + H2O + H+ => Inosine + Ammonium | cytoplasm | 3.5.4.4 | PFR01S_RS21810 | -
PUNP5: Purine-Nucleoside Phosphorylase (Inosine) | Inosine + phosphate <=> Hypoxanthine + alpha-D-Ribose 1-phosphate | cytoplasm | 2.4.2.1, 2.4.2.15 | PFR01S_RS03650 | -
PUNP6: Purine-Nucleoside Phosphorylase (Deoxyinosine) | Deoxyinosine + phosphate <=> 2-Deoxy-D-ribose 1-phosphate + Hypoxanthine | cytoplasm | 2.4.2.1, 2.4.2.4 | PFR01S_RS03650 | -
PUNP2: Purine-Nucleoside Phosphorylase (Deoxyadenosine) | 2-deoxyadenosine + phosphate <=> 2-Deoxy-D-ribose 1-phosphate + Adenine | cytoplasm | 2.4.2.1 | PFR01S_RS03650 | -
PUNP4: Purine-Nucleoside Phosphorylase (Deoxyguanosine) | Deoxyguanosine + phosphate <=> 2-Deoxy-D-ribose 1-phosphate + Guanine | cytoplasm | 2.4.2.1, 2.4.2.4 | PFR01S_RS03650 | -
GUAD: Guanine Deaminase | Guanine + H2O + H+ => Ammonium + Xanthine | cytoplasm | 3.5.4.3 | PFR01S_RS21455 or PFR01S_RS16880 | -
XPPT: xanthine phosphoribosyltransferase | 5-Phospho-alpha-D-ribose 1-diphosphate + Xanthine => Diphosphate + Xanthosine 5-phosphate | cytoplasm | 2.4.2.22, 2.4.2.8 | PFR01S_RS11480 or PFR01S_RS03390 | -
r0502: Xanthine:NAD+ Oxidoreductase | H2O + NAD+ + Xanthine => H+ + NADH + Urate | cytoplasm | 1.17.1.4 | PFR01S_RS16865 and PFR01S_RS16865 and PFR01S_RS16870 | -
PUNP3: Purine-Nucleoside Phosphorylase (Guanosine) | Guanosine + phosphate <=> Guanine + alpha-D-Ribose 1-phosphate | cytoplasm | 2.4.2.1, 2.4.2.15 | PFR01S_RS03650 | -
ADNUC: adenosine hydrolase | Adenosine + H2O => Adenine + D-ribose | cytoplasm | 3.2.2.8 | PFR01S_RS14590 | -
ALLTAH: Allantoate amidinohydrolase | allantoate + H2O <=> (-)-Ureidoglycolate + Urea | cytoplasm | 3.5.3.4 | PFR01S_RS13465 | -
NTD11: 5-Nucleotidase (IMP) | H2O + IMP => Inosine + phosphate | cytoplasm | 3.1.3.5, 3.1.3.99 | PFR01S_RS19695 or PFR01S_RS20850 | -

Genes: PFR01S_RS08040, PFR01S_RS08035, PFR01S_RS21810, PFR01S_RS14590, PFR01S_RS13465, PFR01S_RS21455, PFR01S_RS16880, PFR01S_RS19695, PFR01S_RS20850, PFR01S_RS03650, PFR01S_RS11480, PFR01S_RS03390, PFR01S_RS16865, PFR01S_RS16870